A KEGG organism pathway
Organism: Streptomyces griseofuscus (Prokaryotes > Bacteria > Actinomycetota > Streptomyces)
Derived from the reference map by orthology, which does not show that the pathway is active here.

[Reactions]
- Chorismate => 2-Amino-2-deoxyisochorismate. 2-Amino-2-deoxyisochorismate + L-Glutamate <=> Chorismate + L-Glutamine (R08956, EC 2.6.1.86). Catalysed by 2-amino-4-deoxychorismate synthase: HEP81_05649.
- Chorismate => Anthranilate. Chorismate + L-Glutamine <=> Anthranilate + Pyruvate + L-Glutamate (R00986, EC 4.1.3.27). Catalysed by anthranilate synthase component I: HEP81_05729.

[Compounds on the reference map, across all species]
Anthranilate; Chorismate; Pyocyanine; Octanoyl-CoA; Anthraniloyl-CoA; 2-Heptyl-3-hydroxy-quinolone; Phenazine-1,6-dicarboxylic acid; 2-Amino-2-deoxyisochorismate; (5S,6S)-6-Amino-5-hydroxycyclohexa-1,3-diene-1-carboxylate; (1R,6S)-6-Amino-5-oxocyclohex-2-ene-1-carboxylate; 2-Heptyl-4(1H)-quinolone; 5,10-Dihydrophenazine-1-carboxylate; 9-(Dimethylallyl)-5,10-dihydrophenazine-1-carboxylate; 5-Methylphenazine-1-carboxylate; (1R,6R)-1,4,5,5a,6,9-Hexahydrophenazine-1,6-dicarboxylate; (1R,10aS)-1,4,10,10a-Tetrahydrophenazine-1,6-dicarboxylate; (5aS)-5,5a-Dihydrophenazine-1,6-dicarboxylate; (1R,10aS)-1,4,10,10a-Tetrahydrophenazine-1-carboxylate; (10aS)-10,10a-Dihydrophenazine-1-carboxylate; (1R)-1,4,5,10-Tetrahydrophenazine-1-carboxylate; Phenazine-1-carboxylate; (2-Aminobenzoyl)acetyl-CoA; (2-Aminobenzoyl)acetate; (1R,5aS,6R)-4a-Hydroxy-1,4,4a,5,5a,6,9,10a-octahydrophenazine-1,6-dicarboxylate; 5,10-Dihydrophenazine-1,6-dicarboxylate; 5,10-Dihydrophenazine; Phenazine; 1-Hydroxyphenazine; S-Anthraniloyl-L-cysteinyl-protein; S-Octanoyl-L-cysteinyl-protein; 1-(2-Aminophenyl)decane-1,3-dione

The pathway described above: Phenazine biosynthesis - Streptomyces griseofuscus
KEGG pathway sgf00405
Class: Metabolism > Biosynthesis of other secondary metabolites

[Related pathways]
- Phenylalanine, tyrosine and tryptophan biosynthesis
